Lipid A biosynthesis in Pelodictyon luteolum DSM 273

Genome GCF_000012485.1 (Chlorobiota); 9 of 9 orthologous groups present.

- LpxA, Acyl-[acyl carrier protein]--UDP-N-acetylglucosamine O-acyltransferase (COG1043; EC 2.3.1.129): PLUT_RS01175 (WP_011356987.1, 265 aa)
- LpxC, UDP-3-O-acyl-N-acetylglucosamine deacetylase (COG0774; EC 3.5.1.108): PLUT_RS08480 (WP_041464178.1, 470 aa)
- LpxD, UDP-3-O-[3-hydroxymyristoyl] glucosamine N-acyltransferase (COG1044; EC 2.3.1.191): PLUT_RS06945 (WP_011358071.1, 352 aa)
- LpxB, Lipid A disaccharide synthetase (COG0763; EC 2.4.1.182): PLUT_RS08980 (WP_011358465.1, 382 aa)
- LpxK, Tetraacyldisaccharide-1-P 4'-kinase (Lipid A 4'-kinase) (COG1663; EC 2.7.1.130): PLUT_RS08555 (WP_011358381.1, 355 aa)
- KdsA, 3-deoxy-D-manno-octulosonic acid (KDO) 8-phosphate synthase (COG2877; EC 2.5.1.55): PLUT_RS10610 (WP_041464228.1, 276 aa)
- KdsB, CMP-2-keto-3-deoxyoctulosonic acid synthetase (COG1212; EC 2.7.7.38): PLUT_RS01755 (WP_011357102.1, 251 aa)
- KdtA, 3-deoxy-D-manno-octulosonic-acid transferase (COG1519; EC 2.4.99.12;EC 2.4.99.13): PLUT_RS03050 (WP_041463757.1, 437 aa)
- LpxP, Palmitoleoyl-ACP: Kdo2-lipid-IV acyltransferase (COG1560; EC 2.3.1.242): PLUT_RS09315 (WP_238974582.1, 292 aa)
